One subsystem of EMBL GEMs Legionella adelaidensis 1762 AUS E, a genome-scale metabolic model of Legionella adelaidensis 1762 AUS E: 17 reactions and 11 genes.
The model file names no subsystems; reactions are grouped by the subsystem or pathway that their identifiers have in BiGG, VMH, KEGG or MetaCyc, so a group may be only a fragment of its pathway.

reaction | equation | compartment | EC | gene rule | PMID
Aminoimidazole riboside kinase | ATP + Aminoimidazole-riboside => ADP + 5-amino-1-(5-phospho-D-ribosyl)imidazole + H+ | cytosol | - | - | -
Aspartate carbamoyltransferase | L-Aspartate + Carbamoyl phosphate => N-Carbamoyl-L-aspartate + H+ + Phosphate | cytosol | 2.1.3.2 | WP_058462219.1 | -
Dihydroorotase | (S)-Dihydroorotate + H2O <=> N-Carbamoyl-L-aspartate + H+ | cytosol | 3.5.2.3 | WP_058463248.1 | -
CTP synthase (glutamine) | ATP + L-Glutamine + H2O + UTP => ADP + CTP + L-Glutamate + 2 H+ + Phosphate | cytosol | 6.3.4.2 | WP_058461539.1 | -
Dihydoorotic acid dehydrogenase (quinone8) | (S)-Dihydroorotate + Ubiquinone-8 => Orotate + Ubiquinol-8 | cytosol | - | WP_058461331.1 | -
Orotate phosphoribosyltransferase | Orotidine 5'-phosphate + Diphosphate <=> Orotate + 5-Phospho-alpha-D-ribose 1-diphosphate | cytosol | 2.4.2.10 | WP_058462837.1 | -
Dihydroorotic acid (menaquinone-8) | (S)-Dihydroorotate + Menaquinone 8 => Menaquinol 8 + Orotate | cytosol | - | WP_058461331.1 | -
Dihydoorotic acid dehydrogenase  irreversible | (S)-Dihydroorotate + O2 => Hydrogen peroxide + Orotate | cytosol | 1.3.99.11 | WP_058461331.1 | -
Orotidine-5'-phosphate decarboxylase | H+ + Orotidine 5'-phosphate => CO2 + UMP | cytosol | 4.1.1.23 | WP_058461909.1 | -
Phosphoribosylaminoimidazolesuccinocarboxamide synthase | 5-amino-1-(5-phospho-D-ribosyl)imidazole-4-carboxylate + L-Aspartate + ATP => (S)-2-[5-Amino-1-(5-phospho-D-ribosyl)imidazole-4-carboxamido]succinate + ADP + H+ + Phosphate | cytosol | 6.3.2.6 | - | -
Adenylosuccinate lyase | (S)-2-[5-Amino-1-(5-phospho-D-ribosyl)imidazole-4-carboxamido]succinate <=> 5-Amino-1-(5-Phospho-D-ribosyl)imidazole-4-carboxamide + Fumarate | cytosol | 4.3.2.2 | WP_058461732.1 | -
Adenylsuccinate lyase | N6-(1,2-Dicarboxyethyl)-AMP <=> AMP + Fumarate | cytosol | 4.3.2.2 | WP_058461732.1 | -
Adenylosuccinate synthase | L-Aspartate + GTP + IMP => N6-(1,2-Dicarboxyethyl)-AMP + GDP + 2 H+ + Phosphate | cytosol | 6.3.4.4 | WP_058461156.1 | -
GMP reductase | GMP + 2 H+ + NADPH => IMP + NADP+ + Ammonium | cytosol | 1.7.1.7 | WP_058461449.1 | -
IMP cyclohydrolase | H2O + IMP <=> 5-Formamido-1-(5-phospho-D-ribosyl)imidazole-4-carboxamide | cytosol | 3.5.4.10 | - | -
IMP dehydrogenase | H2O + IMP + NAD+ => H+ + NADH + Xanthosine 5'-phosphate | cytosol | 1.1.1.205 | WP_058461449.1 or WP_058461698.1 | -
GMP synthase | ATP + L-Glutamine + H2O + Xanthosine 5'-phosphate => AMP + L-Glutamate + GMP + 2 H+ + Diphosphate | cytosol | 6.3.5.2 | WP_058461697.1 | -

Genes: WP_058461732.1, WP_058461156.1, WP_058462219.1, WP_058461539.1, WP_058461331.1, WP_058463248.1, WP_058461449.1, WP_058461697.1, WP_058461698.1, WP_058461909.1, WP_058462837.1

Subsystem: Purine and Pyrimidine Biosynthesis